A KEGG organism pathway
Organism: Candidatus Kinetoplastidibacterium stringomonadis (Prokaryotes > Bacteria > Betaproteobacteria > Kinetoplastidibacterium)
The steps and any description are KEGG's general ones. This genome's genes are matched to them by orthology.

Reaction sequence 1
(1) UDP => dUDP. dUDP + Thioredoxin disulfide + H2O <=> Thioredoxin + UDP (R02018, EC 1.17.4.1). Catalysed by ribonucleoside-diphosphate reductase alpha chain: CONE_0040; ribonucleoside-diphosphate reductase beta chain: CONE_0041.
(2) dUDP <=> dUTP. ATP + dUDP <=> ADP + dUTP (R02331, EC 2.7.4.6). Catalysed by nucleoside-diphosphate kinase: CONE_0630.
(3) dUTP => dUMP. dUTP + H2O <=> dUMP + Diphosphate (R02100, EC 3.6.1.23). Catalysed by dUTP diphosphatase: CONE_0446.
(4) dUMP => dTMP. dUMP + 5,10-Methylenetetrahydrofolate <=> Dihydrofolate + dTMP (R02101, EC 2.1.1.45). Catalysed by thymidylate synthase: CONE_0305.
(5) dTMP => dTDP. ATP + dTMP <=> ADP + dTDP (R02094, EC 2.7.4.9). Catalysed by dTMP kinase: CONE_0572.
(6) dTDP <=> dTTP. ATP + dTDP <=> ADP + dTTP (R02093, EC 2.7.4.6). Catalysed by nucleoside-diphosphate kinase: CONE_0630.

Reaction sequence 2
(1) UMP <=> UDP. ATP + UMP <=> ADP + UDP (R00158, EC 2.7.4.22). Catalysed by uridylate kinase: CONE_0552.
(2) UDP <=> UTP. ATP + UDP <=> ADP + UTP (R00156, EC 2.7.4.6). Catalysed by nucleoside-diphosphate kinase: CONE_0630.
(3) UTP => CTP. ATP + UTP + Ammonia <=> ADP + Orthophosphate + CTP (R00571, EC 6.3.4.2). Catalysed by CTP synthase: CONE_0688. Alternatively: ATP + UTP + L-Glutamine + H2O <=> ADP + Orthophosphate + CTP + L-Glutamate (R00573, EC 6.3.4.2). Catalysed by CTP synthase: CONE_0688.
(4) CTP <=> CDP. ATP + CDP <=> ADP + CTP (R00570, EC 2.7.4.6). Catalysed by nucleoside-diphosphate kinase: CONE_0630.

Reaction sequence 3
(1) ADP => dADP. dADP + Thioredoxin disulfide + H2O <=> Thioredoxin + ADP (R02017, EC 1.17.4.1). Catalysed by ribonucleoside-diphosphate reductase alpha chain: CONE_0040; ribonucleoside-diphosphate reductase beta chain: CONE_0041.
(2) dADP => dATP. ATP + dADP <=> ADP + dATP (R01137, EC 2.7.4.6). Catalysed by nucleoside-diphosphate kinase: CONE_0630.
(3) New starting compound: GDP => dGDP. dGDP + Thioredoxin disulfide + H2O <=> GDP + Thioredoxin (R02019, EC 1.17.4.1). Catalysed by ribonucleoside-diphosphate reductase alpha chain: CONE_0040; ribonucleoside-diphosphate reductase beta chain: CONE_0041.
(4) dGDP => dGTP. ATP + dGDP <=> ADP + dGTP (R01857, EC 2.7.4.6). Catalysed by nucleoside-diphosphate kinase: CONE_0630.
(5) New starting compound: CDP => dCDP. dCDP + Thioredoxin disulfide + H2O <=> Thioredoxin + CDP (R02024, EC 1.17.4.1). Catalysed by ribonucleoside-diphosphate reductase alpha chain: CONE_0040; ribonucleoside-diphosphate reductase beta chain: CONE_0041.
(6) dCDP <=> dCTP. ATP + dCDP <=> ADP + dCTP (R02326, EC 2.7.4.6). Catalysed by nucleoside-diphosphate kinase: CONE_0630.
(7) New starting compound: UDP => dUDP. Reaction R02018 (CONE_0040, CONE_0041), as in step 1 of reaction sequence 1.
(8) dUDP <=> dUTP. Reaction R02331 (CONE_0630), as in step 2 of reaction sequence 1.

Reaction sequence 4
(1) L-Glutamine => Carbamoyl phosphate. 2 ATP + L-Glutamine + HCO3- + H2O <=> 2 ADP + Orthophosphate + L-Glutamate + Carbamoyl phosphate (R00575, EC 6.3.5.5). Catalysed by carbamoyl-phosphate synthase large subunit: CONE_0364; carbamoyl-phosphate synthase small subunit: CONE_0363.
(2) Carbamoyl phosphate => N-Carbamoyl-L-aspartate. Carbamoyl phosphate + L-Aspartate <=> Orthophosphate + N-Carbamoyl-L-aspartate (R01397, EC 2.1.3.2). Catalysed by aspartate carbamoyltransferase catalytic subunit: CONE_0422.
(3) N-Carbamoyl-L-aspartate <=> (S)-Dihydroorotate. (S)-Dihydroorotate + H2O <=> N-Carbamoyl-L-aspartate (R01993, EC 3.5.2.3). Catalysed by dihydroorotase: CONE_0845.
(4) (S)-Dihydroorotate <=> Orotate. (S)-Dihydroorotate + Quinone <=> Orotate + Hydroquinone (R01868, EC 1.3.5.2). Catalysed by dihydroorotate dehydrogenase: CONE_0796.
(5) Orotate + 5-Phospho-alpha-D-ribose 1-diphosphate <=> Orotidine 5'-phosphate. Orotidine 5'-phosphate + Diphosphate <=> Orotate + 5-Phospho-alpha-D-ribose 1-diphosphate (R01870, EC 2.4.2.10). Catalysed by orotate phosphoribosyltransferase: CONE_0102.
(6) Orotidine 5'-phosphate => UMP. Orotidine 5'-phosphate <=> UMP + CO2 (R00965, EC 4.1.1.23). Catalysed by orotidine-5'-phosphate decarboxylase: CONE_0499.

Further reactions
- UMP => Uridine. UMP + H2O <=> Uridine + Orthophosphate (R00963, EC 3.1.3.5). Catalysed by 5'/3'-nucleotidase: CONE_0488.
- dUMP => dUDP. ATP + dUMP <=> ADP + dUDP (R02098, EC 2.7.4.9). Catalysed by dTMP kinase: CONE_0572.
- dUMP => Deoxyuridine. dUMP + H2O <=> Deoxyuridine + Orthophosphate (R02102, EC 3.1.3.5). Catalysed by 5'/3'-nucleotidase: CONE_0488.
- dTMP => Thymidine. dTMP + H2O <=> Thymidine + Orthophosphate (R01569, EC 3.1.3.5). Catalysed by 5'/3'-nucleotidase: CONE_0488.
- CMP => Cytidine. CMP + H2O <=> Cytidine + Orthophosphate (R00511, EC 3.1.3.5). Catalysed by 5'/3'-nucleotidase: CONE_0488.
- CMP <=> CDP. ATP + CMP <=> ADP + CDP (R00512, EC 2.7.4.25). Catalysed by CMP/dCMP kinase: CONE_0666.
- dCMP => Deoxycytidine. dCMP + H2O <=> Deoxycytidine + Orthophosphate (R01664, EC 3.1.3.5). Catalysed by 5'/3'-nucleotidase: CONE_0488.
- dCMP <=> dCDP. ATP + dCMP <=> ADP + dCDP (R01665, EC 2.7.4.25). Catalysed by CMP/dCMP kinase: CONE_0666.
- 2'-Deoxy-5-hydroxymethylcytidine-5'-diphosphate => 2'-Deoxy-5-hydroxymethylcytidine-5'-triphosphate. 2'-Deoxy-5-hydroxymethylcytidine-5'-diphosphate + ATP <=> 2'-Deoxy-5-hydroxymethylcytidine-5'-triphosphate + ADP (R00139, EC 2.7.4.6). Catalysed by nucleoside-diphosphate kinase: CONE_0630.
- dCTP => dUTP. dCTP + H2O <=> dUTP + Ammonia (R02325, EC 3.5.4.13). Catalysed by dCTP deaminase: CONE_0302.
- 3'-UMP => Uridine. 3'-UMP + H2O <=> Uridine + Orthophosphate (R01877, EC 3.1.3.6). Catalysed by 5'/3'-nucleotidase: CONE_0488.
- 3'-CMP => Cytidine. 3'-CMP + H2O <=> Cytidine + Orthophosphate (R02370, EC 3.1.3.6). Catalysed by 5'/3'-nucleotidase: CONE_0488.

This pathway is Pyrimidine metabolism - Candidatus Kinetoplastidibacterium stringomonadis.
KEGG pathway kon00240
Class: Metabolism > Nucleotide metabolism

Modules complete in this genome
- Pyrimidine ribonucleotide biosynthesis, UMP => UDP/UTP,CDP/CTP (M00052)
- Deoxyribonucleotide biosynthesis, ADP/GDP/CDP/UDP => dATP/dGTP/dCTP/dUTP (M00053)
- Pyrimidine deoxyribonucleotide biosynthesis, UDP => dTTP (M00938)
